Pentose phosphate pathway in Marivivens LCG002

Genome GCF_030264275.1 (Alphaproteobacteria); 8 of 8 orthologous groups present.

- Zwf, Glucose-6-phosphate dehydrogenase (COG0364; EC 1.1.1.49): QQG91_RS05995 (WP_285772061.1, 484 aa)
  D-glucose 6-phosphate + NADP(+) = 6-phospho-D-glucono-1,5-lactone + NADPH + H(+)
- Pgl, 6-phosphogluconolactonase (COG0363; EC 3.1.1.31): QQG91_RS06000 (WP_285772062.1, 223 aa)
  6-phospho-D-glucono-1,5-lactone + H2O = 6-phospho-D-gluconate + H(+)
- Gnd, 6-phosphogluconate dehydrogenase (COG0362; EC 1.1.1.44): QQG91_RS10685 (WP_285770214.1, 467 aa)
  6-phospho-D-gluconate + NADP(+) = D-ribulose 5-phosphate + CO2 + NADPH
- Rpe, Ribulose-5-phosphate 3-epimerase (COG0036; EC 5.1.3.1): QQG91_RS01540 (WP_285771227.1, 230 aa)
  D-ribulose 5-phosphate = D-xylulose 5-phosphate
- RpiA, Ribose 5-phosphate isomerase A (COG0120; EC 5.3.1.6): QQG91_RS03955 (WP_285771684.1, 262 aa)
  aldehydo-D-ribose 5-phosphate = D-ribulose 5-phosphate
- RpiB, Ribose 5-phosphate isomerase B (COG0698; EC 5.3.1.6): QQG91_RS01565 (WP_285771231.1, 151 aa)
  aldehydo-D-ribose 5-phosphate = D-ribulose 5-phosphate
- TktA, Transketolase (COG0021; EC 2.2.1.1): QQG91_RS05140 (WP_285771901.1, 673 aa)
  D-sedoheptulose 7-phosphate + D-glyceraldehyde 3-phosphate = aldehydo-D-ribose 5-phosphate + D-xylulose 5-phosphate
- TalB, Transaldolase (COG0176; EC 2.2.1.2): QQG91_RS14950 (WP_285772545.1, 313 aa)
  D-sedoheptulose 7-phosphate + D-glyceraldehyde 3-phosphate = D-erythrose 4-phosphate + beta-D-fructose 6-phosphate
